Organism: Actinomadura graeca 32-07, genome GCF_019175365.1 (Actinomycetota); 7 of 16 orthologous groups of one pathway present.

- RpoA, DNA-directed RNA polymerase, alpha subunit/40 kD subunit (COG0202): AGRA3207_RS24625 (WP_067454600.1, 337 aa)
- RpoB, DNA-directed RNA polymerase, beta subunit/140 kD subunit (COG0085): AGRA3207_RS24415 (WP_231329355.1, 1155 aa)
- RpoC, DNA-directed RNA polymerase, beta' subunit/160 kD subunit (COG0086): AGRA3207_RS24420 (WP_231329356.1, 1290 aa)
- RpoD, DNA-directed RNA polymerase, sigma subunit (sigma70/sigma32) (COG0568): AGRA3207_RS00605 (WP_231332577.1, 457 aa), AGRA3207_RS08085 (WP_231333938.1, 562 aa), AGRA3207_RS32945 (WP_067461849.1, 381 aa), AGRA3207_RS38465 (WP_231332284.1, 337 aa)
- RpoE, DNA-directed RNA polymerase specialized sigma subunit, sigma24 family (COG1595): AGRA3207_RS00055 (WP_231332474.1, 325 aa), AGRA3207_RS00395 (WP_231332537.1, 188 aa), AGRA3207_RS01240 (WP_231332696.1, 302 aa), AGRA3207_RS01990 (WP_231332831.1, 257 aa), AGRA3207_RS05425 (WP_273700008.1, 199 aa), AGRA3207_RS06060 (WP_231333562.1, 190 aa), AGRA3207_RS06845 (WP_231333702.1, 81 aa), AGRA3207_RS07730 (WP_231333869.1, 343 aa), AGRA3207_RS07855 (WP_231333893.1, 178 aa), AGRA3207_RS10905 (WP_231334474.1, 495 aa), AGRA3207_RS10910 (WP_231334475.1, 489 aa), AGRA3207_RS12700 (WP_231334817.1, 193 aa), AGRA3207_RS13065 (WP_231334887.1, 156 aa), AGRA3207_RS13405 (WP_231334952.1, 167 aa), AGRA3207_RS14025 (WP_231335065.1, 179 aa), AGRA3207_RS14060 (WP_231335070.1, 201 aa), AGRA3207_RS14695 (WP_231335189.1, 203 aa), AGRA3207_RS14710 (WP_231335192.1, 259 aa), AGRA3207_RS15795 (WP_231335386.1, 190 aa), AGRA3207_RS16360 (WP_231335495.1, 169 aa), AGRA3207_RS16655 (WP_237698291.1, 318 aa), AGRA3207_RS17535 (WP_231335742.1, 193 aa), AGRA3207_RS18565 (WP_231335982.1, 182 aa), AGRA3207_RS19450 (WP_231336145.1, 200 aa), AGRA3207_RS20125 (WP_231328596.1, 252 aa), AGRA3207_RS20395 (WP_231328644.1, 172 aa), AGRA3207_RS20410 (WP_231328647.1, 632 aa), AGRA3207_RS20760 (WP_231328705.1, 207 aa), AGRA3207_RS21640 (WP_231328861.1, 194 aa), AGRA3207_RS21700 (WP_231328873.1, 312 aa), AGRA3207_RS21960 (WP_231336345.1, 181 aa), AGRA3207_RS22720 (WP_231329060.1, 202 aa), AGRA3207_RS23295 (WP_231329173.1, 605 aa), AGRA3207_RS23665 (WP_231329234.1, 215 aa), AGRA3207_RS24300 (WP_231329335.1, 169 aa), AGRA3207_RS24825 (WP_231336379.1, 193 aa), AGRA3207_RS25175 (WP_231329475.1, 187 aa), AGRA3207_RS25340 (WP_231329506.1, 287 aa), AGRA3207_RS26000 (WP_231329627.1, 171 aa), AGRA3207_RS26875 (WP_231329788.1, 183 aa), AGRA3207_RS27325 (WP_231329866.1, 200 aa), AGRA3207_RS28295 (WP_231330061.1, 456 aa), AGRA3207_RS29625 (WP_231336432.1, 192 aa), AGRA3207_RS29645 (WP_231330426.1, 246 aa), AGRA3207_RS29690 (WP_231330432.1, 298 aa), AGRA3207_RS30190 (WP_231330528.1, 200 aa), AGRA3207_RS30210 (WP_231336437.1, 201 aa), AGRA3207_RS30825 (WP_231330642.1, 427 aa), AGRA3207_RS32195 (WP_231330883.1, 293 aa), AGRA3207_RS32705 (WP_231336470.1, 181 aa), AGRA3207_RS32885 (WP_231331007.1, 297 aa), AGRA3207_RS33050 (WP_231331037.1, 325 aa), AGRA3207_RS36660 (WP_231331925.1, 200 aa), AGRA3207_RS37280 (WP_231332076.1, 173 aa), AGRA3207_RS39325 (WP_231332434.1, 211 aa), AGRA3207_RS39410 (WP_231332449.1, 197 aa)
- RpoZ, DNA-directed RNA polymerase, subunit K/omega (COG1758): AGRA3207_RS34210 (WP_026405772.1, 84 aa)
- FliA, DNA-directed RNA polymerase specialized sigma subunit (COG1191): AGRA3207_RS00150 (WP_231332492.1, 263 aa), AGRA3207_RS30295 (WP_231330547.1, 270 aa)
Not found in this genome: RpoE (COG3343), RpoEps (COG5503), RpoF (COG1460), RpoN (COG1508), RPB5 (COG2012), RPB7 (COG1095), RPB9 (COG1594), RPB11 (COG1761), RPC10 (COG1996)

Pathway or system: RNA polymerase.
